Secondary metabolism > terpenoids > cycloartenol biosynthesis
Tarenaya hassleriana, MapMan bin assignment (PLAZA 5.0)

Identifier: 9.1.5
Parent bin: Secondary metabolism > terpenoids
Child terms with annotated genes: Secondary metabolism > terpenoids > cycloartenol biosynthesis > squalene synthase (2); Secondary metabolism > terpenoids > cycloartenol biosynthesis > squalene epoxidase (8); Secondary metabolism > terpenoids > cycloartenol biosynthesis > cycloartenol synthase (1)

Secondary metabolism > terpenoids > cycloartenol biosynthesis > squalene synthase (2):
- THA.LOC104804345
- THA.LOC104819625

Secondary metabolism > terpenoids > cycloartenol biosynthesis > squalene epoxidase (8):
- THA.LOC104798890
- THA.LOC104798908
- THA.LOC104798909
- THA.LOC104801658
- THA.LOC104807642
- THA.LOC104822879
- THA.LOC104823679
- THA.LOC104823760

Secondary metabolism > terpenoids > cycloartenol biosynthesis > cycloartenol synthase (1):
THA.LOC104815309
